MapMan bin: Coenzyme metabolism > pyridoxalphosphate biosynthesis > salvage biosynthetic pathway > pyridoxal kinase (SNO1/SOS4)
Species: Pisum sativum
Database: MapMan bin assignment (PLAZA 5.0)
Identifier: 7.7.2.1
Parent bin: Coenzyme metabolism > pyridoxalphosphate biosynthesis > salvage biosynthetic pathway

Genes assigned to this bin (1):
- Psat2g040920
